A KEGG organism pathway
Organism: Faecalibacterium prausnitzii SL3/3 (Prokaryotes > Bacteria > Clostridia > Faecalibacterium)
Projected from a reference pathway through KEGG orthologs, so not all of it need apply to this organism.

[Reactions]
- L-Aspartate => L-Asparagine. ATP + L-Aspartate + Ammonia <=> AMP + Diphosphate + L-Asparagine (R00483, EC 6.3.1.1). Catalysed by aspartate--ammonia ligase: FPR_12610.
- L-Asparagine => L-Aspartate. L-Asparagine + H2O <=> L-Aspartate + Ammonia (R00485, EC 3.5.1.1). Catalysed by L-asparaginase: FPR_10080.
- Dhurrin => (S)-4-Hydroxymandelonitrile. Dhurrin + H2O <=> (S)-4-Hydroxymandelonitrile + beta-D-Glucose (R10035, EC 3.2.1.21). Catalysed by beta-glucosidase: FPR_09740, FPR_09750; beta-glucosidase: FPR_25480.
- Glycine <=> L-Serine. 5,10-Methylenetetrahydrofolate + Glycine + H2O <=> Tetrahydrofolate + L-Serine (R00945, EC 2.1.2.1). Catalysed by glycine hydroxymethyltransferase: FPR_28030.
- Prunasin => Mandelonitrile. Prunasin + H2O <=> Mandelonitrile + D-Glucose (R02558, EC 3.2.1.21). Catalysed by beta-glucosidase: FPR_09740, FPR_09750; beta-glucosidase: FPR_25480.
- Amygdalin => Prunasin. Prunasin + D-Glucose <=> Amygdalin + H2O (R02985, EC 3.2.1.21). Catalysed by beta-glucosidase: FPR_09740, FPR_09750; beta-glucosidase: FPR_25480.
- Lotaustralin => (2R)-2-Hydroxy-2-methylbutanenitrile. Lotaustralin + H2O <=> (2R)-2-Hydroxy-2-methylbutanenitrile + beta-D-Glucose (R10039, EC 3.2.1.21). Catalysed by beta-glucosidase: FPR_09740, FPR_09750; beta-glucosidase: FPR_25480.
- Linamarin => Acetone cyanohydrin. Linamarin + H2O <=> Acetone cyanohydrin + beta-D-Glucose (R10040, EC 3.2.1.21). Catalysed by beta-glucosidase: FPR_09740, FPR_09750; beta-glucosidase: FPR_25480.

Name of this pathway: Cyanoamino acid metabolism - Faecalibacterium prausnitzii SL3/3
KEGG pathway fpa00460
Class: Metabolism > Metabolism of other amino acids
